Organism: Megasphaera geminata F0357. Proteins placed by automatic annotation (unreviewed entries).

Member: 6-carboxytetrahydropterin synthase (EC 4.1.2.50). Genes: HMPREF0080_01055 (G9YHC8)
  7,8-dihydroneopterin 3'-triphosphate + H2O = 6-carboxy-5,6,7,8-tetrahydropterin + triphosphate + acetaldehyde + 2 H(+) [RHEA:27966]
Member: 7-carboxy-7-deazaguanine synthase (EC 4.3.99.3). Genes: queE (HMPREF0080_01056, G9YHC9)
  6-carboxy-5,6,7,8-tetrahydropterin + H(+) = 7-carboxy-7-carbaguanine + NH4(+) [RHEA:27974]
Member: 7-cyano-7-deazaguanine synthase (EC 6.3.4.20). Genes: queC (HMPREF0080_01059, G9YHD2)
  7-carboxy-7-carbaguanine + NH4(+) + 2 ATP = 7-cyano-7-carbaguanine + 2 AMP + 2 diphosphate + 2 H(+) [RHEA:27982]

Pathway: 7-cyano-7-deazaguanine biosynthesis (purine metabolism) in Megasphaera geminata F0357.
